Glycogen biosynthesis in Photobacterium proteolyticum

Class: Glycan biosynthesis. Proteins placed by automatic annotation (unreviewed entries).

Member: glucose-1-phosphate adenylyltransferase (EC 2.7.7.27). Genes: glgC (BIT28_12270, A0A1Q9GBG0), glgC (BIT28_20070, A0A1Q9GIG2)
  alpha-D-glucose 1-phosphate + ATP + H(+) = ADP-alpha-D-glucose + diphosphate [RHEA:12120]
Member: starch synthase (EC 2.4.1.21). Genes: glgA (BIT28_20065, A0A1Q9GI70)
  [(1->4)-alpha-D-glucosyl](n) + ADP-alpha-D-glucose = [(1->4)-alpha-D-glucosyl](n+1) + ADP + H(+) [RHEA:18189]
Other members. Genes: glgB (BIT28_02210, A0A1Q9H1P3)
